Cellular respiration > oxidative phosphorylation
Brassica oleracea, MapMan bin assignment (PLAZA 5.0)

Identifier: 2.4
Parent bin: Cellular respiration
Child terms with annotated genes: Cellular respiration > oxidative phosphorylation > NADH dehydrogenase complex (92); Cellular respiration > oxidative phosphorylation > alternative NAD(P)H dehydrogenase activities (18); Cellular respiration > oxidative phosphorylation > cytochrome c reductase complex (35); Cellular respiration > oxidative phosphorylation > cytochrome c (21); Cellular respiration > oxidative phosphorylation > cytochrome c oxidase complex (49); Cellular respiration > oxidative phosphorylation > ATP synthase complex (56)

Cellular respiration > oxidative phosphorylation > NADH dehydrogenase complex (92):
BolC1t00400H, BolC1t02582H, BolC1t03448H, BolC1t04540H, BolC1t05249H, BolC1t05499H, BolC1t05848H, BolC1t05850H, BolC2t06916H, BolC2t08066H, BolC2t09355H, BolC2t09367H, BolC2t10971H, BolC2t11096H, BolC2t11149H, BolC2t11675H, BolC2t12551H, BolC3t12939H, BolC3t12971H, BolC3t13110H, BolC3t13543H, BolC3t14217H, BolC3t14450H, BolC3t14561H, BolC3t16066H,
BolC3t16185H, BolC3t16676H, BolC3t16831H, BolC3t17241H, BolC3t18226H, BolC3t20562H, BolC3t20846H, BolC4t21665H, BolC4t21791H, BolC4t21980H, BolC4t23397H, BolC4t23886H, BolC4t26009H, BolC4t27225H, BolC4t27587H, BolC4t28461H, BolC4t28709H, BolC5t29065H, BolC5t29979H, BolC5t30212H, BolC5t32342H, BolC5t33461H, BolC5t34219H, BolC5t34572H, BolC5t35039H,
BolC5t35043H, BolC6t37880H, BolC6t38010H, BolC6t38186H, BolC6t38340H, BolC6t40039H, BolC6t40055H, BolC6t40306H, BolC7t40517H, BolC7t43063H, BolC7t43663H, BolC7t43802H, BolC7t44398H, BolC7t45314H, BolC7t45576H, BolC7t46501H, BolC7t46684H, BolC8t46930H, BolC8t47497H, BolC8t49293H, BolC8t49575H, BolC8t49998H, BolC8t51785H, BolC8t52743H, BolC9t52983H,
BolC9t53140H, BolC9t53383H, BolC9t53976H, BolC9t53984H, BolC9t54430H, BolC9t55849H, BolC9t55922H, BolC9t57124H, BolC9t58640H, BolC9t59333H, BolC9t59588H, BolC9t59633H, BolSC28t60338H, BolSC28t60356H, BolSC28t60362H, BolSC28t60397H, BolSC28t60420H

Cellular respiration > oxidative phosphorylation > alternative NAD(P)H dehydrogenase activities (18):
- BolC8t50537H
- BolC6t37378H
- BolC9t59572H
- BolC9t56112H
- BolC9t53880H
- BolC5t29298H
- BolC3t14344H
- BolC8t47095H
- BolC2t06779H
- BolC9t57979H
- BolC5t32621H
- BolC7t46081H
- BolC5t32845H
- BolC3t17517H
- BolC4t25416H
- BolC3t13424H
- BolC1t04149H
- BolC2t07411H

Cellular respiration > oxidative phosphorylation > cytochrome c reductase complex (35):
- BolC9t53790H
- BolC9t59895H
- BolC1t01821H
- BolC1t00646H
- BolSC28t60373H
- BolC8t50413H
- BolC3t13200H
- BolC8t52063H
- BolC1t02550H
- BolC9t53272H
- BolC5t33732H
- BolC8t49327H
- BolC2t06556H
- BolC9t55552H
- BolC3t15101H
- BolC2t12016H
- BolC4t28353H
- BolC7t44142H
- BolC5t30061H
- BolC1t05921H
- BolC3t21357H
- BolC4t26364H
- BolC6t35813H
- BolC6t36525H
- BolC2t10995H
- BolC9t59207H
- BolC5t35110H
- BolC2t06197H
- BolC4t21869H
- BolC4t25600H
- BolC5t34384H
- BolC2t06555H
- BolC1t05350H
- BolC3t21033H
- BolC2t11455H

Cellular respiration > oxidative phosphorylation > cytochrome c (21):
BolC1t03287H, BolC1t03443H, BolC1t03452H, BolC1t03458H, BolC3t15798H, BolC5t30072H, BolC5t30888H, BolC5t30954H, BolC7t42618H, BolC8t49332H, BolC8t50319H, BolC9t54781H, BolC9t56501H, BolSC28t60306H, BolSC28t60320H, BolSC28t60354H, BolSC28t60363H, BolSC28t60383H, BolSC28t60390H, BolSC28t60416H, BolSC28t60422H

Cellular respiration > oxidative phosphorylation > cytochrome c oxidase complex (49):
BolC1t00078H, BolC1t00134H, BolC1t02398H, BolC1t04585H, BolC1t04833H, BolC1t04875H, BolC2t08748H, BolC2t09758H, BolC2t12241H, BolC3t12580H, BolC3t15411H, BolC3t15445H, BolC3t16658H, BolC3t17055H, BolC3t18752H, BolC3t18968H, BolC3t19505H, BolC3t19959H, BolC3t20081H, BolC3t20143H, BolC4t21690H, BolC4t26311H, BolC4t28756H, BolC5t28904H, BolC5t30850H,
BolC5t33576H, BolC5t33829H, BolC5t33853H, BolC5t34546H, BolC6t35949H, BolC6t37995H, BolC6t39428H, BolC7t42650H, BolC7t45021H, BolC7t46068H, BolC8t47957H, BolC8t48104H, BolC8t49795H, BolC8t51303H, BolC8t52845H, BolC9t57574H, BolC9t57580H, BolC9t57687H, BolSC28t60311H, BolSC28t60319H, BolSC28t60367H, BolSC28t60374H, BolSC28t60379H, BolSC28t60413H

Cellular respiration > oxidative phosphorylation > ATP synthase complex (56):
- BolC9t55786H
- BolC2t07335H
- BolC7t45617H
- BolC3t12983H
- BolC9t59575H
- BolC3t14602H
- BolC2t06329H
- BolC1t00960H
- BolC4t23082H
- BolC3t12982H
- BolC6t37702H
- BolC8t52540H
- BolC4t23195H
- BolC3t13802H
- BolC7t43607H
- BolC5t34866H
- BolC9t59576H
- BolSC28t60307H
- BolC4t23499H
- BolC9t59206H
- BolC3t17439H
- BolSC28t60351H
- BolC4t26350H
- BolC7t45965H
- BolC4t27737H
- BolSC28t60309H
- BolC8t49078H
- BolC3t17989H
- BolC2t06557H
- BolC9t58064H
- BolC1t04251H
- BolC3t21236H
- BolSC28t60430H
- BolC6t36474H
- BolC4t25651H
- BolC8t50374H
- BolC2t10854H
- BolC1t03447H
- BolC7t40669H
- BolSC28t60384H
- BolSC28t60365H
- BolC4t27823H
- BolC1t03457H
- BolC1t02137H
- BolSC28t60364H
- BolC8t48656H
- BolSC28t60326H
- BolC7t45207H
- BolC3t13201H
- BolC8t47160H
- BolSC28t60418H
- BolSC28t60392H
- BolC3t14530H
- BolC1t03437H
- BolC1t01767H
- BolC7t46169H
